Organism: Spirodela polyrhiza
Source: MapMan bin assignment (MapMan store resource 545)

Genes assigned to this bin (2):
- spipo12g0008500
- spipo12g0010800

MapMan bin: Protein biosynthesis > aminoacyl-tRNA synthetase activities > alanine-tRNA ligase
Identifier: 17.2.1
Parent bin: Protein biosynthesis > aminoacyl-tRNA synthetase activities
